A KEGG organism pathway
Organism: Pseudomonas wayambapalatensis (Prokaryotes > Bacteria > other Gammaproteobacteria > Pseudomonas)
Derived from the reference map by orthology, which does not show that the pathway is active here.

Interactions and regulation (reference wiring, genes placed by orthology)
  Key: -> activation, -| inhibition, => induced expression, =| repressed expression, --- binding, -+- dissociation, ..> indirect effect, -/- lost interaction, ... state change.
  HU734_006805 [oprD]/HU734_010005 [oprD] -> beta-Lactam antibiotics
  beta-Lactam antibiotics -| HU734_002195 [mrcA]; mrdA; HU734_005700 [ftsI]; the complex of ttgB/HU734_013260 [acrB] + HU734_005890 [acrA]/HU734_006170 [acrA]/HU734_013265 [acrA] + HU734_003375 [tolC]/HU734_006160 [oprM]/HU734_014525 [oprM]
  beta-Lactam antibiotics -> HU734_005820 [ampG] (indirect effect)
  HU734_005820 [ampG] -> nagZ (indirect effect)
  HU734_012655 [ampC] -| beta-Lactam antibiotics

Genes
  HU734_006805: OprD family porin [K18093; EC 3.4.21.-]
  HU734_010005: OprD family porin [K18093; EC 3.4.21.-]
  HU734_005820: AmpG family muropeptide MFS transporter [K08218]
  nagZ (HU734_009050): beta-N-acetylhexosaminidase [K01207; EC 3.2.1.52]
  HU734_012655: beta-lactamase [K01467; EC 3.5.2.6]
  HU734_005890: efflux RND transporter periplasmic adaptor subunit [K03585]
  HU734_006170: efflux RND transporter periplasmic adaptor subunit [K03585]
  HU734_013265: efflux RND transporter periplasmic adaptor subunit [K03585]
  ttgB (HU734_006165): multidrug efflux RND transporter permease subunit TtgB [K18138]
  HU734_013260: multidrug efflux RND transporter permease subunit [K18138]
  HU734_006160: AdeC/AdeK/OprM family multidrug efflux complex outer membrane factor [K18139]
  HU734_014525: efflux transporter outer membrane subunit [K18139]
  HU734_003375: TolC family outer membrane protein [K12340]
  HU734_002195: penicillin-binding protein 1A [K05366; EC 2.4.99.28, 3.4.16.4]
  mrdA (HU734_015225): penicillin-binding protein 2 [K05515; EC 3.4.16.4]
  mrdA (HU734_022995): penicillin-binding protein 2 [K05515; EC 3.4.16.4]
  HU734_005700: penicillin-binding protein 2 [K03587; EC 3.4.16.4]

Name of this pathway: beta-Lactam resistance - Pseudomonas wayambapalatensis
KEGG pathway pwy01501
Class: Human Diseases > Drug resistance: antimicrobial
